Pathway: Phenazine biosynthesis - Flavobacterium agricola
KEGG pathway fag00405
Organism: Flavobacterium agricola (Prokaryotes > Bacteria > Bacteroidota > Flavobacterium)
Derived from the reference map by orthology, which does not show that the pathway is active here.
Only part of this genome's gene assignments is listed here.
Class: Metabolism > Biosynthesis of other secondary metabolites

Reactions:
* Chorismate => Anthranilate. Chorismate + L-Glutamine <=> Anthranilate + Pyruvate + L-Glutamate (R00986, EC 4.1.3.27). Catalysed by anthranilate synthase component I: K5I29_01385; anthranilate synthase component II: K5I29_01380.
